EMBL GEMs Amphritea atlantica DSM 18887, a genome-scale metabolic model of Amphritea atlantica DSM 18887: subsystems with one or two reactions
The model file names no subsystems; reactions are grouped by the subsystem or pathway that their identifiers have in BiGG, VMH, KEGG or MetaCyc, so a group may be only a fragment of its pathway.

- CoA + 3-Oxoadipyl-CoA => Acetyl-CoA + Succinyl-CoA in the cytosol. 3-oxoadipyl-CoA thiolase (EC 2.3.1.174), encoded by WP_091352578.1 or WP_091361603.1.
Subsystem: Benzoate degradation

- N-Acetyl-D-glucosamine 6-phosphate <=> N-Acetyl-D-glucosamine 1-phosphate in the cytosol. Phosphoacetylglucosamine mutase (EC 5.4.2.3), no gene assigned.
Subsystem: Aminosugars metabolism

- (S)-2-Acetolactate + H+ => CO2 + R Acetoin in the cytosol. Acetolactate decarboxylase (EC 4.1.1.5), no gene assigned.
Subsystem: Carbohydrate Metabolism

- ATP + CoA + Propionate (n-C3:0) => AMP + Propanoyl-CoA + Diphosphate in the cytosol. Acetyl-CoA synthase (propionate) (EC 6.2.1.17), encoded by WP_091353269.1.
- CoA + NAD+ + (S)-Methylmalonate semialdehyde => CO2 + NADH + Propanoyl-CoA in the cytosol. (S)-Methylmalonate semialdehyde:NAD+ oxidoreductase (CoA-propanoylating) (EC 1.2.1.27), encoded by WP_091353258.1 or WP_091362135.1.
Subsystem: Propanoate metabolism

- CoA + NAD+ + R Acetoin => Acetaldehyde + Acetyl-CoA + H+ + NADH in the cytosol. Acetoin dehydrogenase, encoded by WP_091357283.1 and WP_091357288.1 and WP_091357291.1 and WP_091358683.1.
Subsystem: Alternate Carbon, Butanediol Metabolism

- ATP + Deoxycytidine => ADP + DCMP + H+ in the cytosol. Deoxycytidine kinase (EC 2.7.1.145, 2.7.1.213, 2.7.1.74), no gene assigned.
- 2 H2O + O2 + Urate => Allantoin + CO2 + Hydrogen peroxide in the cytosol. Uricase (EC 1.7.3.3), encoded by WP_091352462.1 or WP_091352468.1.
Subsystem: Nucleotides and nucleic acids

- 5-amino-1-(5-phospho-D-ribosyl)imidazole + H2O => 4-Amino-5-hydroxymethyl-2-methylpyrimidine + Glycolaldehyde + 0.5 O2 + Phosphate in the cytosol. 4 amino 5 hydroxymethyl 2 methylpyrimidine synthetase, no gene assigned.
Subsystem: Coenzymes and prosthetic groups

- 5-amino-1-(5-phospho-D-ribosyl)imidazole + CO2 <=> 5-amino-1-(5-phospho-D-ribosyl)imidazole-4-carboxylate + H+ in the cytosol. Phosphoribosylaminoimidazole carboxylase (EC 4.1.1.21), encoded by WP_091354302.1.
Subsystem: IMP Biosynthesis

- 2-Oxoglutarate + D-Alanine <=> D-Glutamate + Pyruvate in the cytosol. D-alanine transaminase (EC 2.6.1.21), encoded by WP_091353427.1.
Subsystem: Stickland Reaction

- D-Glyceraldehyde + H+ + NADPH => Glycerol + NADP+ in the cytosol. Alcohol dehydrogenase  glycerol  NADP (EC 1.1.1.72), encoded by WP_091360455.1.
- D-Glyceraldehyde + H2O + NAD+ => (R)-Glycerate + 2 H+ + NADH in the cytosol. D-Glyceraldehyde dehydrogenase (EC 1.2.1.3), encoded by WP_091359242.1.
Subsystem: Glycerolipid metabolism

- Hydrogen peroxide + Methanol => Formaldehyde + 2 H2O in the cytosol. Peroxidase (multiple substrates) (EC 1.11.1.7), encoded by WP_091358645.1.
- Formaldehyde + H2O + NAD+ => Formate + 2 H+ + NADH in the cytosol. Aldehyde dehydrogenase  formaldehyde  NAD (EC 1.2.1.46), encoded by WP_091359242.1.
Subsystem: Redox Metabolism

- 2-Demethylmenaquinone 8 + S-Adenosyl-L-methionine + H+ => S-Adenosyl-L-homocysteine + Menaquinol 8 in the cytosol. S-adenosylmethione:2-demthylmenaquinone methyltransferase (menaquinone 8), encoded by WP_091357993.1.
Subsystem: Ubiquinone Biosynthesis

- Betaine aldehyde + H2O + NADP+ => Glycine betaine + 2 H+ + NADPH in the cytosol. Betaine-aldehyde dehydrogenase (EC 1.2.1.8), encoded by WP_091352711.1.
Subsystem: Alternate Carbon and Nitrogen source, Amines and Polyamines Metabolism

- Choline + NAD+ => Betaine aldehyde + H+ + NADH in the cytosol. Choline dehydrogenase (EC 1.1.1.1), encoded by WP_091352708.1 or WP_091362134.1.
- D-Alanine + H2O + O2 => Hydrogen peroxide + Ammonium + Pyruvate in the cytosol. D amino acid oxidase (EC 1.4.3.3), encoded by WP_091357020.1.
Subsystem: Other Amino Acid Metabolism

- CTP + H+ + H2O => Ammonium + UTP in the cytosol. DCTP deaminase (EC 3.5.4.13), encoded by WP_091356140.1.
Subsystem: Pyrimidine metabolism

- ATP + Deoxyguanosine => ADP + DGMP + H+ in the cytosol. Deoxyguanosine kinase (EC 2.7.1.113, 2.7.1.145, 2.7.1.74), no gene assigned.
Subsystem: Purine metabolism

- CoA + 2 H2O + 1,2-Dihydroxy-1,2-dihydrophenylacetyl-CoA => (3S)-3-Hydroxyadipyl-CoA + Acetyl-CoA + H+ + H2 in the cytosol. 1,2-Dihydroxy-1,2-dihydrophenylacetyl-CoA Hydratase/Isomerase/Ketothiolase complex, encoded by WP_091352578.1 and WP_091355800.1 and WP_091358830.1.
Subsystem: Phenylacetyl-CoA pathway

- GTP + 3 H2O => Formate + 2 H+ + Diphosphate + 2 5 Diamino 6 hydroxy 4 5 phosphoribosylamino pyrimidine in the cytosol. GTP cyclohydrolase II, encoded by WP_091354966.1 or WP_091354984.1.
- H+ + H2O + 2 5 Diamino 6 hydroxy 4 5 phosphoribosylamino pyrimidine => 5-Amino-6-(5'-phosphoribosylamino)uracil + Ammonium in the cytosol. Diaminohydroxyphosphoribosylaminopyrimidine deaminase, encoded by WP_091354961.1.
Subsystem: Riboflavin metabolism

- 3 H+ + Malonyl-[acyl-carrier protein] + 2 NADPH + Octadecanoyl-ACP (n-C18:0ACP) => Acyl carrier protein + CO2 + H2O + 2 NADP+ + Eicosanoyl-ACP (n-C20:0) in the cytosol. Fatty acid biosynthesis (n-C20:0), no gene assigned.
Subsystem: Fatty acid synthesis

- D-Fructose 1-phosphate <=> Dihydroxyacetone phosphate + D-Glyceraldehyde in the cytosol. D Fructose 1 phosphate D glyceraldehyde 3 phosphate lyase (EC 4.1.2.13), no gene assigned.
- GTP + H+ + D-Mannose 1-phosphate => GDP-D-mannose + Diphosphate in the cytosol. Mannose 1 phosphate guanylyltransferase (EC 2.7.7.13), encoded by WP_091362174.1.
Subsystem: Fructose and mannose metabolism

- 2 Flavodoxin semi oxidized + NADPH => 2 Flavodoxin reduced + H+ + NADP+ in the cytosol. Flavodoxin reductase (NADPH), encoded by WP_091360198.1 and WP_091361201.1.
Subsystem: Iron uptake and metabolism

- 5 H2O + Galactomannan(n=6 repeat units mannose, alpha-1,4 man) => 2 D-Galactose + 4 D-Mannose in the cytosol. Hydrolysis of galactomannan, no gene assigned.
Subsystem: Mannan Metabolism

- 5,6,7,8-Tetrahydrofolate + S Aminomethyldihydrolipoylprotein => 5,10-Methylenetetrahydrofolate + Ammonium + Dihydrolipolprotein in the cytosol. Glycine cleavage complex (EC 2.1.2.10), encoded by WP_091353217.1.
Subsystem: One carbon pool by folate

- Hydroxymethylglutaryl CoA => Acetoacetate + Acetyl-CoA in the cytosol. Hydroxymethylglutaryl-CoA lyase (EC 4.1.3.4), encoded by WP_091353552.1.
Subsystem: Terpenoid backbone biosynthesis

- H+ + H2O + 5-Methylcytosine <=> Ammonium + Thymine in the cytosol. 5-Methylcytosine aminohydrolase (EC 3.5.4.1), encoded by WP_091359848.1.
Subsystem: Nucleotide Metabolism

- H+ + Ammonia <=> Ammonium in the cytosol. Ammomnium proton dissociation, spontaneous (no gene).
Subsystem: Other

- ATP + H2O => ADP + H+ + Phosphate in the cytosol. Nucleoside-triphosphatase (ATP) (EC 3.6.4.9), encoded by WP_091355115.1 or WP_091356074.1 or WP_091361219.1 or WP_091361531.1.
- ATP + H2O => ADP + H+ + Phosphate in the cytosol. ATP maintenance requirement (EC 3.6.1.15, 3.6.1.3, 3.6.1.5), spontaneous (no gene).
Subsystem: Biomass and maintenance functions

- Nitrate + Reduced thioredoxin => H2O + Nitrite + Oxidized thioredoxin in the cytosol. NTRARz, encoded by WP_091357481.1.
Subsystem: Nitrite metabolism

- Phenylacetic acid [extracellular space] <=> Phenylacetic acid [periplasm]. Phenylacetic acid transport via outer membrane porin, encoded by WP_091352367.1.
Subsystem: Aromatic Acid Breakdown

- H+ + Pyruvate + Lipoamide => CO2 + S-Acetyldihydrolipoamide in the cytosol. Pyruvate dehydrogenase (lipoamide) (EC 1.2.4.1), encoded by WP_091361959.1.
- CoA + S-Acetyldihydrolipoamide <=> Acetyl-CoA + Dihydrolipoamide in the cytosol. Pyruvate dehydrogenase (dihydrolipoamide) reversible (EC 2.3.1.12), encoded by WP_091361934.1.
Subsystem: Gluconeogenesis

- H2 + O2 + Phenylacetyl-CoA => 1,2-Dihydroxy-1,2-dihydrophenylacetyl-CoA in the cytosol. Phenylacetyl-CoA oxygenase/reductase, encoded by (WP_091352584.1 and WP_091352587.1 and WP_091352589.1 and WP_091352592.1 and WP_091352595.1) or (WP_091352584.1 and WP_091352587.1 and WP_091352589.1 and WP_091352592.1 and WP_091352790.1).
Subsystem: Phenylalanine metabolism

- ATP + Diphosphate => ADP + Inorganic triphosphate in the cytosol. Polyphosphate kinase, encoded by WP_091355246.1 or WP_091357621.1.
- ATP + Phosphate => ADP + Diphosphate in the cytosol. Polyphosphate kinase, encoded by WP_091357621.1.
Subsystem: Respiration

- H+ [extracellular space] + Phenylpropanoate [extracellular space] <=> H+ [cytosol] + Phenylpropanoate [cytosol]. 3-phenylpropionate transport via proton symport, reversible, encoded by WP_091355505.1.
Subsystem: Putative Transporters

- O2 + Pyridoxine => Hydrogen peroxide + Pyridoxal in the cytosol. Pyridoxine oxidase (EC 1.4.3.5), encoded by WP_091361124.1 or WP_091361226.1.
Subsystem: Vitamin B6 metabolism

- 2 Hydrogen peroxide + Pyridoxamine => 2 H2O + Ammonium + 0.5 O2 + Pyridoxal in the cytosol. Pyridoxal oxidase (EC 1.4.3.5), encoded by WP_091361124.1.
Subsystem: Pyridoxine Metabolism

- ATP + D-Ribulose => ADP + H+ + D-Ribulose 5-phosphate in the cytosol. RBK Dr (EC 2.7.1.16, 2.7.1.47), no gene assigned.
Subsystem: Pentose and glucuronate interconversions

- ATP + H+ + Sulfate => Adenosine 5'-phosphosulfate + Diphosphate in the cytosol. Sulfate adenylyltransferase (EC 2.7.7.4), encoded by WP_091360761.1 and WP_091360763.1.
Subsystem: Nucleotides

- Pyruvate + L-Serine <=> L-Alanine + Hydroxypyruvate in the cytosol. Serine-pyruvate aminotransferase (EC 2.6.1.51), encoded by WP_091352431.1 or WP_091358927.1.
Subsystem: Alanine, aspartate and glutamate metabolism

- H+ + NADPH + Succinyl-CoA <=> CoA + NADP+ + Succinic semialdehyde in the cytosol. Succinyl-coA reductase (NADPH) (EC 1.2.1.76), encoded by WP_091356403.1.
Subsystem: Oxidoreduction of electron transfer metabolites

- ATP [cytosol] + H2O [cytosol] + Succinate [extracellular space] => ADP [cytosol] + H+ [cytosol] + Phosphate [cytosol] + Succinate [cytosol]. Succinate transport via ABC system, encoded by WP_091356898.1.
Subsystem: SUCC transport

- DTDP-L-rhamnose + NADP+ <=> DTDP-4-dehydro-6-deoxy-L-mannose + H+ + NADPH in the cytosol. DTDP-4-dehydrorhamnose reductase (EC 1.1.1.133), encoded by WP_091361799.1.
Subsystem: Lipopolysaccharide biosynthesis

- Hydrogen peroxide + Reduced thioredoxin => 2 H2O + Oxidized thioredoxin in the cytosol. Hydrogen peroxide reductase (thioredoxin) (EC 1.11.1.16), encoded by WP_091354828.1 and WP_091358218.1.
Subsystem: Cofactor and Prosthetic Group Metabolism

- ATP [cytosol] + H2O [cytosol] + L-Threonine [extracellular space] => ADP [cytosol] + H+ [cytosol] + Phosphate [cytosol] + L-Threonine [cytosol]. L-threonine transport via ABC system, encoded by WP_091360129.1 and WP_091360131.1 and WP_091360133.1 and WP_091360135.1 and WP_091360273.1.
Subsystem: ATP-driven transport

- 2-Oxoglutarate + L-Tryptophan <=> L-Glutamate + Indolepyruvate in the cytosol. Tryptophan transaminase (EC 2.6.1.27), encoded by WP_091355998.1.
Subsystem: Tryptophan metabolism

- H2O + UDP-N-acetyl-D-glucosamine => N-Acetyl-D-mannosamine + H+ + UDP in the cytosol. UDP-N-acetyl-D-glucosamine 2-epimerase (Hydrolysis) (EC 5.1.3.7), encoded by WP_091361511.1.
Subsystem: Aminosugar metabolism

- 2 H+ + H2O + Urea => CO2 + 2 Ammonium in the cytosol. Urease (EC 3.5.1.5), encoded by (WP_091356988.1 and WP_091356991.1 and WP_091356993.1) or (WP_091356985.1 and WP_091356988.1 and WP_091356991.1 and WP_091356993.1 and WP_091356996.1 and WP_091356998.1 and WP_091357001.1).
Subsystem: UREA CYCLE

- ATP [cytosol] + H2O [cytosol] + Urea [periplasm] => ADP [cytosol] + H+ [cytosol] + Phosphate [cytosol] + Urea [cytosol]. Urea transport via ABC system (periplasm), encoded by WP_091356975.1 and WP_091356979.1 and WP_091356980.1 and WP_091356983.1 and WP_091359508.1.
Subsystem: Transport, ABC system